Threonine and Lysine Metabolism in Pseudorhodobacter psychrotolerans PAMC 27389
Subsystem of EMBL GEMs Pseudorhodobacter psychrotolerans PAMC 27389, a genome-scale metabolic model of Pseudorhodobacter psychrotolerans PAMC 27389. It holds 14 reactions and 17 genes.
The model file names no subsystems; reactions are grouped by the subsystem or pathway that their identifiers have in BiGG, VMH, KEGG or MetaCyc, so a group may be only a fragment of its pathway.

reaction | equation | compartment | EC | gene rule | PMID
ASPK: Aspartate kinase | L-Aspartate + ATP <=> 4-Phospho-L-aspartate + ADP | cytosol | 2.7.2.4 | WP_054005656.1 | -
ASAD: Aspartate-semialdehyde dehydrogenase | L-Aspartate 4-semialdehyde + NADP+ + Phosphate <=> 4-Phospho-L-aspartate + H+ + NADPH | cytosol | 1.2.1.11 | WP_054008400.1 | -
ATHRDHr: L-allo-threonine dehydrogenase | L-Allo-threonine + NADP+ <=> L-2-Amino-3-oxobutanoate + H+ + NADPH | cytosol | 1.1.1.381 | WP_054005902.1 | -
HSDy: Homoserine dehydrogenase (NADPH) | L-Homoserine + NADP+ <=> L-Aspartate 4-semialdehyde + H+ + NADPH | cytosol | 1.1.1.3 | WP_054007968.1 | -
DHDPS: Dihydrodipicolinate synthase | L-Aspartate 4-semialdehyde + Pyruvate => 2,3-Dihydrodipicolinate + H+ + 2 H2O | cytosol | - | WP_054005933.1 or WP_054007806.1 or WP_054008206.1 | -
DHDPRy: Dihydrodipicolinate reductase (NADPH) | 2,3-Dihydrodipicolinate + H+ + NADPH => NADP+ + 2,3,4,5-Tetrahydrodipicolinate | cytosol | 1.3.1.26 | WP_054008313.1 | -
THDPS: Tetrahydrodipicolinate succinylase | H2O + Succinyl-CoA + 2,3,4,5-Tetrahydrodipicolinate => CoA + N-Succinyl-2-L-amino-6-oxoheptanedioate | cytosol | 2.3.1.117 | WP_054008363.1 | -
SDPTA: Succinyldiaminopimelate transaminase | 2-Oxoglutarate + N-Succinyl-LL-2,6-diaminoheptanedioate <=> L-Glutamate + N-Succinyl-2-L-amino-6-oxoheptanedioate | cytosol | 2.6.1.17 | WP_054005442.1 or WP_054005718.1 or WP_054007828.1 | -
HSK: Homoserine kinase | ATP + L-Homoserine => ADP + H+ + O-Phospho-L-homoserine | cytosol | 2.7.1.39 | - | -
THRS: Threonine synthase | H2O + O-Phospho-L-homoserine => Phosphate + L-Threonine | cytosol | 4.2.3.1 | WP_054005694.1 | -
SDPDS: Succinyl-diaminopimelate desuccinylase | H2O + N-Succinyl-LL-2,6-diaminoheptanedioate => LL-2,6-Diaminoheptanedioate + Succinate | cytosol | 3.5.1.18 | WP_054008360.1 | -
DAPE: Diaminopimelate epimerase | LL-2,6-Diaminoheptanedioate <=> Meso-2,6-Diaminoheptanedioate | cytosol | 5.1.1.7 | WP_054008510.1 | -
DAPDC: Diaminopimelate decarboxylase | Meso-2,6-Diaminoheptanedioate + H+ => CO2 + L-Lysine | cytosol | 4.1.1.20 | WP_054005405.1 | -
LYSDC: Lysine decarboxylase | H+ + L-Lysine => 1,5-Diaminopentane + CO2 | cytosol | 4.1.1.18 | WP_054004964.1 | -

Genes: WP_054008400.1, WP_054005656.1, WP_054005902.1, WP_054005405.1, WP_054008510.1, WP_054008313.1, WP_054005933.1, WP_054007806.1, WP_054008206.1, WP_054007968.1, WP_054004964.1, WP_054008360.1, WP_054005442.1, WP_054005718.1, WP_054007828.1, WP_054008363.1, WP_054005694.1